A KEGG organism pathway
Organism: Qipengyuania psychrotolerans (Prokaryotes > Bacteria > Alphaproteobacteria > Qipengyuania)
Projected from a reference pathway through KEGG orthologs, so not all of it need apply to this organism.

Reaction sequence 1:
Step 1: L-Glutamate => N-Acetyl-L-glutamate. Acetyl-CoA + L-Glutamate <=> CoA + N-Acetyl-L-glutamate (R00259, EC 2.3.1.1). Catalysed by glutamate N-acetyltransferase / amino-acid N-acetyltransferase: argJ (K3166_04405).
Step 2: N-Acetyl-L-glutamate => N-Acetyl-L-glutamate 5-phosphate. ATP + N-Acetyl-L-glutamate <=> ADP + N-Acetyl-L-glutamate 5-phosphate (R02649, EC 2.7.2.8). Catalysed by acetylglutamate kinase: argB (K3166_11605).
Step 3: N-Acetyl-L-glutamate 5-phosphate => N-Acetyl-L-glutamate 5-semialdehyde. N-Acetyl-L-glutamate 5-semialdehyde + Orthophosphate + NADP+ <=> N-Acetyl-L-glutamate 5-phosphate + NADPH + H+ (R03443, EC 1.2.1.38). Catalysed by N-acetyl-gamma-glutamyl-phosphate reductase: argC (K3166_09145).
Step 4: N-Acetyl-L-glutamate 5-semialdehyde => N-Acetylornithine. N-Acetylornithine + 2-Oxoglutarate <=> N-Acetyl-L-glutamate 5-semialdehyde + L-Glutamate (R02283, EC 2.6.1.11). Catalysed by acetylornithine/N-succinyldiaminopimelate aminotransferase: K3166_00185.
Step 5: N-Acetylornithine => L-Ornithine. N-Acetylornithine + H2O <=> Acetate + L-Ornithine (R00669, EC 3.5.1.16). Catalysed by acetylornithine deacetylase: argE (K3166_07760). Alternatively: N-Acetylornithine + L-Glutamate <=> L-Ornithine + N-Acetyl-L-glutamate (R02282, EC 2.3.1.35). Catalysed by glutamate N-acetyltransferase / amino-acid N-acetyltransferase: argJ.

Reaction sequence 2:
Step 1: Carbamoyl phosphate + L-Ornithine => L-Citrulline. Carbamoyl phosphate + L-Ornithine <=> Orthophosphate + L-Citrulline (R01398, EC 2.1.3.3). Catalysed by ornithine carbamoyltransferase: argF (K3166_00190).
Step 2: L-Citrulline + L-Aspartate => N-(L-Arginino)succinate. ATP + L-Citrulline + L-Aspartate <=> AMP + Diphosphate + N-(L-Arginino)succinate (R01954, EC 6.3.4.5). Catalysed by argininosuccinate synthase: K3166_07145.
Step 3: N-(L-Arginino)succinate => L-Arginine + Fumarate. N-(L-Arginino)succinate <=> Fumarate + L-Arginine (R01086, EC 4.3.2.1). Catalysed by argininosuccinate lyase: argH (K3166_03040).

Reaction sequence 3 (genes listed for only part of it):
Step 1: Ammonia => L-Glutamine. ATP + L-Glutamate + Ammonia <=> ADP + Orthophosphate + L-Glutamine (R00253, EC 6.3.1.2). Catalysed by glutamine synthetase: K3166_02925, glnA (K3166_09155).
Step 2: L-Glutamine => Carbamoyl phosphate. 2 ATP + L-Glutamine + HCO3- + H2O <=> 2 ADP + Orthophosphate + L-Glutamate + Carbamoyl phosphate (R00575, EC 6.3.5.5). Catalysed by carbamoyl-phosphate synthase large subunit: carB (K3166_06740); carbamoyl-phosphate synthase small subunit: carA (K3166_06750).
Step 3: Carbamoyl phosphate => L-Citrulline. Reaction R01398 (argF), as in step 1 of reaction sequence 2.
Step 4: L-Citrulline => N-(L-Arginino)succinate. Reaction R01954 (K3166_07145), as in step 2 of reaction sequence 2.
Step 5: N-(L-Arginino)succinate => L-Arginine. Reaction R01086 (argH), as in step 3 of reaction sequence 2.
Step 6: L-Arginine => CO2 + Ammonia. Reaction R13308. No gene is listed for this step.

Further reactions:
  N-Acetyl-L-citrulline => L-Citrulline. N-Acetyl-L-citrulline + H2O <=> Acetate + L-Citrulline (R09107, EC 3.5.1.16). Catalysed by acetylornithine deacetylase: argE.
  L-Glutamate <=> Ammonia. L-Glutamate + NAD+ + H2O <=> 2-Oxoglutarate + Ammonia + NADH + H+ (R00243, EC 1.4.1.2). Catalysed by glutamate dehydrogenase: K3166_12265.
  L-Glutamine => Ammonia. L-Glutamine + H2O <=> L-Glutamate + Ammonia (R00256, EC 3.5.1.2, 6.3.5.5). Catalysed by glutaminase: glsA (K3166_02930), K3166_02960; carbamoyl-phosphate synthase large subunit: carB; carbamoyl-phosphate synthase small subunit: carA; phosphoribosylformylglycinamidine synthase subunit PurQ / glutaminase: purQ (K3166_03415).

The pathway described above: Arginine biosynthesis - Qipengyuania psychrotolerans
KEGG pathway qps00220
Class: Metabolism > Amino acid metabolism

Modules complete in this genome:
  Ornithine biosynthesis, glutamate => ornithine (M00028)
  Arginine biosynthesis, ornithine => arginine (M00844)
